Organism: Cyanidioschyzon merolae
Source: MapMan bin assignment (Mercator4 X4, Ensembl Plants 39)

Genes assigned to this bin (1):
- CYME_CMA041C (UDP-glucose 4-epimerase)

MapMan bin: Carbohydrate metabolism > nucleotide sugar biosynthesis > UDP-D-glucose 4-epimerase
Identifier: 3.8.8
Parent bin: Carbohydrate metabolism > nucleotide sugar biosynthesis
